Alanine, aspartate and glutamate metabolism in Candidatus Midichloria mitochondrii IricVA
Subsystem of KBase model GCF_000219355.1, a genome-scale metabolic model of Candidatus Midichloria mitochondrii IricVA. It holds 9 reactions and 5 genes.
The model file names no subsystems; reactions are grouped by the subsystem or pathway that their identifiers have in BiGG, VMH, KEGG or MetaCyc, so a group may be only a fragment of its pathway.

1. N-Carbamoyl-L-aspartate amidohydrolase (rxn00341_c0), EC 3.5.1.7
   CO2 + NH3 + L-Aspartate => H2O + 2 H+ + N-Carbamoyl-L-aspartate  (cytosol)

2. L-glutamine:D-fructose-6-phosphate isomerase (deaminating) (rxn00555_c0), EC 2.6.1.16
   L-Glutamine + D-fructose-6-phosphate <=> L-Glutamate + D-Glucosamine phosphate  (cytosol)
   Genes: MIDI_RS03135

3. L-Glutamate:NAD+ oxidoreductase (deaminating) (rxn00182_c0), EC 1.4.1.2, 1.4.1.3, 1.4.1.4
   H2O + NAD + L-Glutamate <=> NADH + NH3 + 2-Oxoglutarate + H+  (cytosol)
   Genes: MIDI_RS03200

4. L-Aspartate:2-oxoglutarate aminotransferase (rxn00260_c0), EC 2.6.1.1
   2-Oxoglutarate + L-Aspartate <=> L-Glutamate + Oxaloacetate  (cytosol)
   Genes: MIDI_RS04295

5. L-Glutamate:NADP+ oxidoreductase (transaminating) (rxn00085_c0), EC 1.4.1.13
   NADP + 2 L-Glutamate <=> NADPH + 2-Oxoglutarate + L-Glutamine + H+  (cytosol)
   Genes: MIDI_RS00735

6. L-Glutamine amidohydrolase (rxn00189_c0), EC 3.5.1.2, 3.5.1.38, 6.3.5.4
   H2O + L-Glutamine => NH3 + L-Glutamate  (cytosol)
   Genes: MIDI_RS00800

7. L-Alanine:2-oxoglutarate aminotransferase (rxn00191_c0), EC 2.6.1.2
   Pyruvate + L-Glutamate => 2-Oxoglutarate + L-Alanine  (cytosol)

8. L-glutamate 1-carboxy-lyase (4-aminobutanoate-forming) (rxn00194_c0), EC 4.1.1.15
   L-Glutamate + H+ => CO2 + GABA  (cytosol)

9. L-aspartate:L-glutamine amido-ligase (AMP-forming) (rxn00416_c0), EC 6.3.5.4
   H2O + ATP + L-Aspartate + L-Glutamine => PPi + AMP + L-Glutamate + 2 H+ + L-Asparagine  (cytosol)

Genes: MIDI_RS03135, MIDI_RS03200, MIDI_RS00800, MIDI_RS04295, MIDI_RS00735